# Arginine and proline metabolism - Xenopus tropicalis (tropical clawed frog)
KEGG pathway xtr00330
Organism: Xenopus tropicalis (tropical clawed frog) (Eukaryotes > Animals > Amphibians > Anura)
The steps and any description are KEGG's general ones. This genome's genes are matched to them by orthology.
Class: Metabolism > Amino acid metabolism

Proline metabolism (module M00972, complete in this genome):
1) L-Ornithine <=> L-Glutamate 5-semialdehyde. L-Ornithine + 2-Oxoglutarate <=> L-Glutamate 5-semialdehyde + L-Glutamate (R00667, EC 2.6.1.13). Catalysed by ornithine--oxo-acid transaminase: oat (549690).
2) L-Glutamate 5-semialdehyde <=> (S)-1-Pyrroline-5-carboxylate. L-Glutamate 5-semialdehyde <=> (S)-1-Pyrroline-5-carboxylate + H2O (R03314). Non-enzymatic.
3) (S)-1-Pyrroline-5-carboxylate <=> L-Proline. L-Proline + NAD+ <=> (S)-1-Pyrroline-5-carboxylate + NADH + H+ (R01248, EC 1.5.1.2). Catalysed by pyrroline-5-carboxylate reductase: pycr3 (101734052), pycr1 (548696). Alternatively: L-Proline + NADP+ <=> (S)-1-Pyrroline-5-carboxylate + NADPH + H+ (R01251, EC 1.5.1.2). Catalysed by pyrroline-5-carboxylate reductase: pycr3, pycr1.
4) L-Proline => (S)-1-Pyrroline-5-carboxylate. L-Proline + Quinone <=> (S)-1-Pyrroline-5-carboxylate + Hydroquinone (R01253, EC 1.5.5.2). Catalysed by proline dehydrogenase: prodh (100494891).

Creatine pathway (module M00047, complete in this genome):
1) L-Arginine <=> Guanidinoacetate. L-Arginine + Glycine <=> L-Ornithine + Guanidinoacetate (R00565, EC 2.1.4.1). Catalysed by glycine amidinotransferase: gatm (394568).
2) Guanidinoacetate => Creatine. S-Adenosyl-L-methionine + Guanidinoacetate <=> S-Adenosyl-L-homocysteine + Creatine (R01883, EC 2.1.1.2). Catalysed by guanidinoacetate N-methyltransferase: gamt (394491).
3) Creatine => Phosphocreatine. ATP + Creatine <=> ADP + Phosphocreatine (R01881, EC 2.7.3.2). Catalysed by creatine kinase: ckmt1b (395000), ckb (733543); creatine kinase M-type: ckm (395005).
4) Phosphocreatine => Creatinine. Phosphocreatine <=> Creatinine + Orthophosphate (R07420). Non-enzymatic.

Proline biosynthesis, glutamate => proline (module M00015, complete in this genome):
1) L-Glutamate => L-Glutamyl 5-phosphate. ATP + L-Glutamate <=> ADP + L-Glutamyl 5-phosphate (R00239, EC 2.7.2.11). Catalysed by delta-1-pyrroline-5-carboxylate synthetase: aldh18a1 (550060).
2) L-Glutamyl 5-phosphate => L-Glutamate 5-semialdehyde. L-Glutamate 5-semialdehyde + Orthophosphate + NADP+ <=> L-Glutamyl 5-phosphate + NADPH + H+ (R03313, EC 1.2.1.41). Catalysed by delta-1-pyrroline-5-carboxylate synthetase: aldh18a1.
3) L-Glutamate 5-semialdehyde <=> (S)-1-Pyrroline-5-carboxylate. L-Glutamate 5-semialdehyde <=> (S)-1-Pyrroline-5-carboxylate + H2O (R03314). Non-enzymatic.
4) (S)-1-Pyrroline-5-carboxylate <=> L-Proline. Reaction R01251 (pycr3, pycr1), as in step 3 of module M00972.

Polyamine biosynthesis, arginine => ornithine => putrescine (module M00134, complete in this genome):
1) L-Arginine => L-Ornithine. L-Arginine + H2O <=> L-Ornithine + Urea (R00551, EC 3.5.3.1). Catalysed by arginase: arg1 (448358), arg2 (780142).
2) L-Ornithine => Putrescine. L-Ornithine <=> Putrescine + CO2 (R00670, EC 4.1.1.17). Catalysed by ornithine decarboxylase: 100498433, 100498594, odc1 (448028), azin2 (548747).

GABA biosynthesis, eukaryotes, putrescine => GABA (module M00135, complete in this genome):
1) Putrescine => N-Acetylputrescine. Reaction R01156. No gene is listed for this step.
2) N-Acetylputrescine => N4-Acetylaminobutanal. N-Acetylputrescine + H2O + Oxygen <=> N4-Acetylaminobutanal + Ammonia + Hydrogen peroxide (R04025, EC 1.4.3.4). Catalysed by monoamine oxidase: maoa (100145726), maob (100494267), 100495198.
3) N4-Acetylaminobutanal => 4-Acetamidobutanoate. N4-Acetylaminobutanal + NAD+ + H2O <=> 4-Acetamidobutanoate + NADH + H+ (R05050, EC 1.2.1.3). Catalysed by aldehyde dehydrogenase (NAD+): aldh1b1 (100498540), aldh2 (448267), aldh3a2 (549291), aldh16a1 (733905); aldehyde dehydrogenase family 9 member A1: aldh9a1 (448752); aldehyde dehydrogenase family 7 member A1: aldh7a1 (549131).
4) 4-Acetamidobutanoate => 4-Aminobutanoate. Reaction R01987. No gene is listed for this step.

Polyamine biosynthesis, arginine => agmatine => putrescine => spermidine (module M00133, partly present):
1) L-Arginine => Agmatine. Reaction R00566. No gene is listed for this step.
2) Agmatine => Putrescine. Reaction R01157. No gene is listed for this step.
3) New starting compound: S-Adenosyl-L-methionine => S-Adenosylmethioninamine. S-Adenosyl-L-methionine + H+ <=> S-Adenosylmethioninamine + CO2 (R00178, EC 4.1.1.50). Catalysed by S-adenosylmethionine decarboxylase: amd1 (549897).
4) S-Adenosylmethioninamine + Putrescine => Spermidine. S-Adenosylmethioninamine + Putrescine <=> 5'-Methylthioadenosine + Spermidine (R01920, EC 2.5.1.16). Catalysed by spermidine synthase: srm (100489759).

Further reactions:
- L-Glutamate 5-semialdehyde => L-Glutamate. L-Glutamate 5-semialdehyde + NADP+ + H2O <=> L-Glutamate + NADPH + H+ (R13148, EC 1.2.1.88). Catalysed by 1-pyrroline-5-carboxylate dehydrogenase: aldh4a1 (100124732).
- L-Arginine => N(omega)-Hydroxyarginine. L-Arginine + Oxygen + NADPH + H+ <=> N(omega)-Hydroxyarginine + NADP+ + H2O (R00558, EC 1.14.13.39). Catalysed by nitric-oxide synthase, brain: nos1 (100497595); nitric-oxide synthase, inducible: nos2 (100494698); nitric-oxide synthase, endothelial: nos3 (100486016).
- N(omega)-Hydroxyarginine => Nitric oxide. NADPH + 2 N(omega)-Hydroxyarginine + 2 Oxygen + H+ <=> NADP+ + 2 Nitric oxide + 2 L-Citrulline + 2 H2O (R00111, EC 1.14.13.39). Catalysed by nitric-oxide synthase, brain: nos1; nitric-oxide synthase, inducible: nos2; nitric-oxide synthase, endothelial: nos3.
- 4-Guanidinobutanoate <=> 4-Aminobutanoate. 4-Guanidinobutanoate + H2O <=> 4-Aminobutanoate + Urea (R01990, EC 3.5.3.7). Catalysed by taurocyamine/4-guanidinobutanoate/3-guanidinopropanoate hydrolase: agmat.2 (108645262), agmat (496991).
- 4-Aminobutanoate => 4-Guanidinobutanoate. L-Arginine + 4-Aminobutanoate <=> L-Ornithine + 4-Guanidinobutanoate (R01989, EC 2.1.4.1). Catalysed by glycine amidinotransferase: gatm.
- 4-Aminobutanoate <=> Homocarnosine. ATP + L-Histidine + 4-Aminobutanoate <=> ADP + Orthophosphate + Homocarnosine (R01991, EC 6.3.2.11). Catalysed by carnosine synthase: carns1 (100487967).
- 4-Aminobutanoate => Homocarnosine. Homocarnosine + H2O <=> 4-Aminobutanoate + L-Histidine (R01992, EC 3.4.13.18, 3.4.13.20). Catalysed by beta-Ala-His dipeptidase: cndp1 (100135225); cytosolic nonspecific dipeptidase: darmin (394903), cndp2 (394907).
- Putrescine => 4-Aminobutyraldehyde. Putrescine + Oxygen + H2O <=> 4-Aminobutyraldehyde + Ammonia + Hydrogen peroxide (R01151, EC 1.4.3.22). Catalysed by diamine oxidase: aoc1 (100486601).
- 4-Aminobutyraldehyde => 4-Aminobutanoate. 4-Aminobutyraldehyde + NADP+ + H2O <=> 4-Aminobutanoate + NADPH + H+ (R01986, EC 1.2.1.3). Catalysed by aldehyde dehydrogenase (NAD+): aldh1b1, aldh2, aldh3a2, aldh16a1; aldehyde dehydrogenase family 9 member A1: aldh9a1; aldehyde dehydrogenase family 7 member A1: aldh7a1.
- 4-Aminobutyraldehyde => 4-Aminobutanoate. 4-Aminobutyraldehyde + NAD+ + H2O <=> 4-Aminobutanoate + NADH + H+ (R02549, EC 1.2.1.3). Catalysed by aldehyde dehydrogenase (NAD+): aldh1b1, aldh2, aldh3a2, aldh16a1; aldehyde dehydrogenase family 9 member A1: aldh9a1; aldehyde dehydrogenase family 7 member A1: aldh7a1.
- Putrescine => N-Acetylputrescine. Acetyl-CoA + Putrescine <=> CoA + N-Acetylputrescine (R01154, EC 2.3.1.57). Catalysed by diamine N-acetyltransferase: sat2 (100487185), satl1 (100488114), 116409859, 116409860, sat1 (493359).
- S-Adenosylmethioninamine + Spermidine => Spermine. S-Adenosylmethioninamine + Spermidine <=> 5'-Methylthioadenosine + Spermine (R02869, EC 2.5.1.22). Catalysed by spermine synthase: sms (100497747).
- Spermine => Spermidine. Spermine + Oxygen + H2O <=> Spermidine + 3-Aminopropanal + Hydrogen peroxide (R09076, EC 1.5.3.16). Catalysed by spermine oxidase: smox (733959).
- L-Glutamate 5-semialdehyde => L-Glutamate. L-Glutamate 5-semialdehyde + NAD+ + H2O <=> L-Glutamate + NADH + H+ (R00245, EC 1.2.1.88). Catalysed by 1-pyrroline-5-carboxylate dehydrogenase: aldh4a1.
- (S)-1-Pyrroline-5-carboxylate => L-Glutamate. (S)-1-Pyrroline-5-carboxylate + NAD+ + 2 H2O <=> L-Glutamate + NADH + H+ (R00707, EC 1.2.1.88). Catalysed by 1-pyrroline-5-carboxylate dehydrogenase: aldh4a1.
- L-Proline => Hydroxyproline. L-Proline + 2-Oxoglutarate + Oxygen <=> Hydroxyproline + Succinate + CO2 (R01252, EC 1.14.11.2). Catalysed by prolyl 4-hydroxylase: p4ha1 (100490484), 100492280, p4ha3 (100495824), p4ha2 (493342).
- Hydroxyproline => L-1-Pyrroline-3-hydroxy-5-carboxylate. Hydroxyproline + Quinone <=> L-1-Pyrroline-3-hydroxy-5-carboxylate + Hydroquinone (R03295, EC 1.5.5.3). Catalysed by hydroxyproline dehydrogenase: prodh2 (101734436).
- L-1-Pyrroline-3-hydroxy-5-carboxylate => Hydroxyproline. Hydroxyproline + NAD+ <=> L-1-Pyrroline-3-hydroxy-5-carboxylate + NADH + H+ (R03291, EC 1.5.1.2). Catalysed by pyrroline-5-carboxylate reductase: pycr3, pycr1.
- L-1-Pyrroline-3-hydroxy-5-carboxylate => Hydroxyproline. Hydroxyproline + NADP+ <=> L-1-Pyrroline-3-hydroxy-5-carboxylate + NADPH + H+ (R03293, EC 1.5.1.2). Catalysed by pyrroline-5-carboxylate reductase: pycr3, pycr1.
- L-4-Hydroxyglutamate semialdehyde => L-erythro-4-Hydroxyglutamate. L-erythro-4-Hydroxyglutamate + NADH + H+ <=> L-4-Hydroxyglutamate semialdehyde + NAD+ + H2O (R05051, EC 1.2.1.88). Catalysed by 1-pyrroline-5-carboxylate dehydrogenase: aldh4a1.
- L-erythro-4-Hydroxyglutamate => (4R)-4-Hydroxy-2-oxoglutarate. L-erythro-4-Hydroxyglutamate + 2-Oxoglutarate <=> (4R)-4-Hydroxy-2-oxoglutarate + L-Glutamate (R05052, EC 2.6.1.1). Catalysed by aspartate aminotransferase, cytoplasmic: got1 (407943); aspartate aminotransferase, mitochondrial: got2 (549687).
- (4R)-4-Hydroxy-2-oxoglutarate => Glyoxylate + Pyruvate. (4R)-4-Hydroxy-2-oxoglutarate <=> Pyruvate + Glyoxylate (R00471, EC 4.1.3.16). Catalysed by 4-hydroxy-2-oxoglutarate aldolase: hoga1 (496669).
- L-1-Pyrroline-3-hydroxy-5-carboxylate => L-erythro-4-Hydroxyglutamate. L-1-Pyrroline-3-hydroxy-5-carboxylate + NAD+ + 2 H2O <=> L-erythro-4-Hydroxyglutamate + NADH + H+ (R04444, EC 1.2.1.88). Catalysed by 1-pyrroline-5-carboxylate dehydrogenase: aldh4a1.
- L-1-Pyrroline-3-hydroxy-5-carboxylate => L-erythro-4-Hydroxyglutamate. L-1-Pyrroline-3-hydroxy-5-carboxylate + NADP+ + 2 H2O <=> L-erythro-4-Hydroxyglutamate + NADPH + H+ (R04445, EC 1.2.1.88). Catalysed by 1-pyrroline-5-carboxylate dehydrogenase: aldh4a1.
- D-Proline => 1-Pyrroline-2-carboxylate. D-Proline + Oxygen <=> 1-Pyrroline-2-carboxylate + Hydrogen peroxide (R02894, EC 1.4.3.3). Catalysed by D-amino-acid oxidase: dao (100036595).
- Peptide => L-Proline. Peptide + H2O <=> L-Proline + Peptide (R00135, EC 3.4.11.5). Catalysed by cytosol aminopeptidase: lap3 (496537).
- trans-3-Hydroxy-L-proline => 1-Pyrroline-2-carboxylate. trans-3-Hydroxy-L-proline <=> 1-Pyrroline-2-carboxylate + H2O (R04374, EC 4.2.1.77). Catalysed by trans-L-3-hydroxyproline dehydratase: l3hypdh (493490).

Modules complete in this genome:
- Polyamine biosynthesis, arginine => ornithine => putrescine (M00134)
- GABA biosynthesis, eukaryotes, putrescine => GABA (M00135)
- Creatine pathway (M00047)
- Proline biosynthesis, glutamate => proline (M00015)
- Proline degradation, proline => glutamate (M00970)
- Proline metabolism (M00972)
